# Protein processing in endoplasmic reticulum - Ceratitis capitata (Mediterranean fruit fly)
KEGG pathway ccat04141
Organism: Ceratitis capitata (Mediterranean fruit fly) (Eukaryotes > Animals > Insects > Diptera)
The steps and any description are KEGG's general ones. This genome's genes are matched to them by orthology.
Only part of this genome's gene assignments is listed here.
Class: Genetic Information Processing > Folding, sorting and degradation

## Interactions and regulation (reference wiring, genes placed by orthology)
  Sec13/Sec31 binds Sec23/Sec24AB/Sec24CD and Sar1.
  101455681 [PREB] activates Sar1.
  Ero1L activates Pdi/CaBP1/wbl.
  101449515 [BCAP31] binds the complex of l(1)G0320 group (l(1)G0320, SsRbeta, Tapdelta, 101459204 [SSR3]) + Sec61alpha/Sec61beta/101458303 [SEC61G].
  Svip inhibits Gint3/p47 and Npl4.
  Svip binds TER94.
  Gint3/p47 binds TER94.
  Npl4 binds TER94 and Ufd1-like.
  PEK activates eIF2alpha by phosphorylation.
  eIF2alpha activates crc.
  wfs1 inhibits Atf6.
  Ire1 activates Xbp1.
  Ask1 activates 101460324 [MAP2K7].
  101460324 [MAP2K7] activates bsk.

## Genes
  101452199: dolichyl-diphosphooligosaccharide---protein glycosyltransferase subunit 4 [K00730]
  GCS1 (101450781): alpha-glucosidase 2 [K01228; EC 3.2.1.106]
  101450907: mannosyl-oligosaccharide alpha-1,2-mannosidase IA isoform X1 [K01230; EC 3.2.1.113]
  Pngl (101462634): peptide-N(4)-(N-acetyl-beta- glucosaminyl)asparagine amidase isoform X1 [K01456; EC 3.5.1.52]
  SkpA (101453432): S-phase kinase-associated protein 1 [K03094]
  105665564: SKP1-like protein 1A [K03094]
  eIF2alpha (101463168): eukaryotic translation initiation factor 2 subunit 1 [K03237]
  101449911: heat shock protein 70 [K03283]
  101450095: heat shock protein 70-like [K03283]
  Hsc70-4 (101453177): heat shock 70 kDa protein cognate 4 [K03283]
  Hsc70-1 (101454136): heat shock 70 kDa protein cognate 1 [K03283]
  101454293: heat shock protein 68 [K03283]
  101454650: heat shock protein 68-like [K03283]
  Hsc70-2 (101459370): heat shock 70 kDa protein cognate 2 [K03283]
  Cul1 (101458358): cullin 1 [K03347]
  Roc1a (101452937): RING-box protein 1A [K03868; EC 2.3.2.32]
  101454374: RING-box protein 1 [K03868; EC 2.3.2.32]
  Hsp83 (101448670): heat shock protein 83-like [K04079]
  crc (101452757): cyclic AMP-dependent transcription factor ATF-4 [K04374]
  Ask1 (101449418): mitogen-activated protein kinase kinase kinase 15 isoform X1 [K04426; EC 2.7.11.25]
  101460324: dual specificity mitogen-activated protein kinase kinase hemipterous [K04431; EC 2.7.12.2]
  bsk (101449698): stress-activated protein kinase JNK [K04440; EC 2.7.11.24]
  Ubqn (101462082): ubiquilin-1 [K04523]
  101449914: ubiquitin-conjugating enzyme E2 J2-like [K04554; EC 2.3.2.23]
  101450097: ubiquitin-conjugating enzyme E2 J2-like isoform X2 [K04554; EC 2.3.2.23]
  Ubc7 (101451943): ubiquitin-conjugating enzyme E2 G2 [K04555; EC 2.3.2.23]
  park (101461557): E3 ubiquitin-protein ligase parkin [K04556; EC 2.3.2.31]
  Tapdelta (101450767): translocon-associated protein subunit delta [K04571]
  GCS2alpha (101462324): neutral alpha-glucosidase AB isoform X1 [K05546; EC 3.2.1.207]
  eff (101457727): ubiquitin-conjugating enzyme E2-17 kDa [K06689; EC 2.3.2.23]
  Stt3A (101457829): dolichyl-diphosphooligosaccharide--protein glycosyltransferase subunit STT3A [K07151; EC 2.4.99.18]
  Stt3B (101462200): dolichyl-diphosphooligosaccharide--protein glycosyltransferase subunit STT3B [K07151; EC 2.4.99.18]
  101458303: protein transport protein Sec61 gamma-2 subunit [K07342]
  Sar1 (101453500): GTP-binding protein SAR1 [K07953; EC 3.6.5.-]
  Cnx99A (101461699): calnexin [K08054]
  101450823: protein disulfide-isomerase A3 [K08056; EC 5.3.4.1]
  101456077: probable protein disulfide-isomerase ER-60 [K08056; EC 5.3.4.1]
  101457602: calreticulin [K08057]
  GCS2beta (101463543): protein kinase C substrate 80K-H [K08288]
  S1P (101463489): membrane-bound transcription factor site-1 protease [K08653; EC 3.4.21.112]
  Ire1 (101458837): serine\/threonine-protein kinase\/endoribonuclease IRE1 isoform X1 [K08852; EC 2.7.11.1, 3.1.26.-]
  PEK (101454549): eukaryotic translation initiation factor 2-alpha kinase [K08860; EC 2.7.11.1]
  Xbp1 (101448283): uncharacterized protein LOC101448283 [K09027]
  Atf6 (101457909): cyclic AMP-dependent transcription factor ATF-6 alpha isoform X1 [K09054]
  Sec61beta (101454249): protein transport protein Sec61 subunit beta [K09481]
  Hsc70Cb (101459626): heat shock protein 110kDa [K09485]
  Grp170 (101452049): hypoxia up-regulated 1 [K09486]
  Gp93 (101456384): endoplasmin homolog [K09487]
  Hsc70-3 (101456595): heat shock 70 kDa protein cognate 3 [K09490; EC 5.6.1.10]
  Droj2 (101460320): dnaJ homolog subfamily A member 4 [K09502]
  DnaJ-H (101457277): DnaJ homolog subfamily A member 2 [K09503]
  shv (101462237): DnaJ homolog subfamily B member 11 [K09517]
  101455477: dnaJ homolog subfamily B member 12 [K09518]
  101450249: DnaJ homolog subfamily C member 1 [K09521]
  P58IPK (101458640): DnaJ homolog subfamily C member 3 [K09523]
  Csp (101461965): DnaJ homolog subfamily C member 5 [K09525]
  Sec63 (101452046): translocation protein SEC63 [K09540]
  l(2)efl (101454944): crystallin, alpha B [K09542]
  101448970: BCL2-associated athanogene 2 [K09556]
  STUB1 (101456678): E3 ubiquitin-protein ligase CHIP [K09561; EC 2.3.2.27]
  101456867: hsp70-interacting protein [K09562]
  Pdi (101457729): protein disulfide-isomerase [K09580; EC 5.3.4.1]
  CaBP1 (101450103): protein disulfide-isomerase A6 homolog [K09584; EC 5.3.4.1]
  wbl (101460976): protein windbeutel [K09586]
  ergic53 (101457007): protein ERGIC-53 [K10080]
  101452620: vesicular integral-membrane protein VIP36 [K10082]
  Edem1 (101452293): ER degradation enhancer, mannosidase alpha-like 2 [K10085]
  Edem2 (101454138): ER degradation enhancer, mannosidase alpha-like 3 [K10086]
  Ube2g1 (101462629): ubiquitin-conjugating enzyme E2 G1 [K10575; EC 2.3.2.23]
  Ube4B (101453344): ubiquitin conjugation factor E4 B isoform X1 [K10597; EC 2.3.2.27]
  sip3 (101458240): E3 ubiquitin-protein ligase HRD1 isoform X1 [K10601; EC 2.3.2.27]
  101461246: E3 ubiquitin-protein ligase MARCH6 [K10661; EC 2.3.2.27]
  101454537: E3 ubiquitin-protein ligase RNF185 [K10666; EC 2.3.2.27]
  Ero1L (101451934): ERO1-like protein alpha [K10950; EC 1.8.4.-]
  Sec61alpha (101457822): protein transport protein Sec61 subunit alpha [K10956]
  Der-1 (101459840): Derlin-1 [K11519]
  Uggt (101462969): UDP-glucose:glycoprotein glucosyltransferase [K11718; EC 2.4.1.-]
  Trp1 (101452533): translocation protein SEC62 isoform X1 [K12275]
  101457170: dolichyl-diphosphooligosaccharide---protein glycosyltransferase subunit 1 (ribophorin I) [K12666]
  OstDelta (101456968): dolichyl-diphosphooligosaccharide---protein glycosyltransferase subunit 2 (ribophorin II) [K12667]
  Dad1 (101455410): dolichyl-diphosphooligosaccharide---protein glycosyltransferase subunit DAD1/OST2 [K12668]
  Ost48 (101458778): dolichyl-diphosphooligosaccharide---protein glycosyltransferase subunit DDOST/WBP1 [K12670]
  l(1)G0320 (101452355): translocon-associated protein subunit alpha [K13249]
  SsRbeta (101461379): translocon-associated protein subunit beta [K13250]
  101459204: translocon-associated protein subunit gamma [K13251]
  TER94 (101458543): transitional endoplasmic reticulum ATPase TER94 isoform X2 [K13525]
  Yod1 (101457202): ubiquitin thioesterase OTU1 [K13719; EC 3.1.2.-]
  Der-2 (101458777): Derlin-2/3 [K13989]
  Sil1 (101452178): nucleotide exchange factor SIL1 [K14001]
  101455681: prolactin regulatory element-binding protein [K14003]
  Sec13 (101458521): protein SEC13 homolog [K14004]
  Sec31 (101461838): protein transport protein Sec31A isoform X1 [K14005]
  Sec23 (101458044): protein transport protein Sec23A isoform X1 [K14006]
  Sec24AB (101449247): protein transport protein Sec24A [K14007]
  Sec24CD (101451381): protein transport protein Sec24C [K14007]
  101449331: endoplasmic reticulum lectin 1 [K14008]
  101449515: B-cell receptor-associated protein 31 [K14009]
  TRAM (101462176): translocating chain-associated membrane protein 1 [K14010]
  Gint3 (101452291): UBX domain-containing protein 6 [K14011]
  p47 (101457251): NSFL1 cofactor p47 [K14012]
  Svip (101457077): small VCP/p97-interacting protein [K14014]
  Npl4 (101452685): nuclear protein localization protein 4 [K14015]
  Ufd1-like (101453060): ubiquitin fusion degradation protein 1 [K14016]
  Plap (101458283): phospholipase A-2-activating protein [K14018]
  wfs1 (101451053): wolfamin [K14020]
  Hrd3 (101451805): SEL1 protein [K14026]
  Ostgamma (101462285): dolichyl-diphosphooligosaccharide---protein glycosyltransferase subunit MAGT1/TUSC3 [K19478]
  alpha-Man-Ib (101453662): endoplasmic reticulum mannosyl-oligosaccharide 1,2-alpha-mannosidase [K23741; EC 3.2.1.209]
  101459227: oligosaccharyltransferase complex subunit OSTC [K26501]
  kud (101458013): transmembrane protein 258 [K26502]
  101462780: protein KRTCAP2 homolog [K28202]
